Organism: Elaeis guineensis
Source: MapMan bin assignment (PLAZA 5.0)

Transcription factor (1):
p5.00_sc00039_p0003

Regulatory protein (2):
p5.00_sc05860_p0001, p5.00_sc00057_p0048

MapMan bin: Cell wall organisation > cutin and suberin > biosynthesis regulation
Identifier: 21.9.3
Parent bin: Cell wall organisation > cutin and suberin
Child terms with annotated genes: Cell wall organisation > cutin and suberin > biosynthesis regulation > transcription factor (SHN) (1); Cell wall organisation > cutin and suberin > biosynthesis regulation > regulatory protein (CFL) (2)
